# C5-Branched dibasic acid metabolism - Cellulosimicrobium protaetiae
KEGG pathway cprt00660
Organism: Cellulosimicrobium protaetiae (Prokaryotes > Bacteria > Actinomycetota > Cellulosimicrobium)
Derived from the reference map by orthology, which does not show that the pathway is active here.
Class: Metabolism > Carbohydrate metabolism

Isoleucine biosynthesis, pyruvate => 2-oxobutanoate (module M00535, partly present):
1) Pyruvate => (R)-2-Methylmalate. Reaction R07399. No gene is listed for this step.
2) (R)-2-Methylmalate <=> 2-Methylmaleate. (R)-2-Methylmalate <=> 2-Methylmaleate + H2O (R03896, EC 4.2.1.35). Catalysed by 3-isopropylmalate/(R)-2-methylmalate dehydratase large subunit: leuC (FIC82_009060); 3-isopropylmalate/(R)-2-methylmalate dehydratase small subunit: leuD (FIC82_009065).
3) 2-Methylmaleate <=> D-erythro-3-Methylmalate. 2-Methylmaleate + H2O <=> D-erythro-3-Methylmalate (R03898, EC 4.2.1.35). Catalysed by 3-isopropylmalate/(R)-2-methylmalate dehydratase large subunit: leuC; 3-isopropylmalate/(R)-2-methylmalate dehydratase small subunit: leuD.
4) D-erythro-3-Methylmalate <=> 2-Oxobutanoate. 2-Oxobutanoate + CO2 + NADH + H+ <=> D-erythro-3-Methylmalate + NAD+ (R00994, EC 1.1.1.85). Catalysed by 3-isopropylmalate dehydrogenase: FIC82_008840.

Further reactions:
Pyruvate => (S)-2-Acetolactate. (S)-2-Acetolactate + CO2 <=> 2 Pyruvate (R00226, EC 2.2.1.6). Catalysed by acetolactate synthase I/II/III large subunit: FIC82_008815; acetolactate synthase I/III small subunit: ilvN (FIC82_008820).
Itaconate <=> Itaconyl-CoA. ATP + Itaconate + CoA <=> ADP + Orthophosphate + Itaconyl-CoA (R02404, EC 6.2.1.5). Catalysed by succinyl-CoA synthetase alpha subunit: sucD (FIC82_016160); succinyl-CoA synthetase beta subunit: sucC (FIC82_016165).
